IMP biosynthesis via salvage pathway in Glycomyces sambucus

Class: Purine metabolism. Proteins placed by automatic annotation (unreviewed entries).

Sub-pathway: IMP from hypoxanthine
Step 1 of 1: hypoxanthine phosphoribosyltransferase (EC 2.4.2.8). Genes: SAMN05216298_2472 (A0A1G9GWJ8)
  IMP + diphosphate = hypoxanthine + 5-phospho-alpha-D-ribose 1-diphosphate [RHEA:17973]
  GMP + diphosphate = guanine + 5-phospho-alpha-D-ribose 1-diphosphate [RHEA:25424]
